5-phospho-alpha-D-ribose 1-diphosphate biosynthesis in Lampropedia cohaerens

Class: Metabolic intermediate biosynthesis. Proteins placed by automatic annotation (unreviewed entries).

Sub-pathway: 5-phospho-alpha-D-ribose 1-diphosphate from D-ribose 5-phosphate (route I)
Step 1 of 1: ribose-phosphate diphosphokinase (EC 2.7.6.1). Genes: prs (AAV94_09790, A0A0U1PYH5)
  D-ribose 5-phosphate + ATP = 5-phospho-alpha-D-ribose 1-diphosphate + AMP + H(+) [RHEA:15609]
